Organism: Leisingera methylohalidivorans DSM 14336. Proteins placed by automatic annotation (unreviewed entries).

Sub-pathway: D-ribose 5-phosphate from D-ribulose 5-phosphate (non-oxidative stage)
Step 1 of 1: ribose-5-phosphate isomerase (EC 5.3.1.6). Genes: rpiA (METH_05565, V9VTU6)
  aldehydo-D-ribose 5-phosphate = D-ribulose 5-phosphate [RHEA:14657]

Sub-pathway: D-glyceraldehyde 3-phosphate and beta-D-fructose 6-phosphate from D-ribose 5-phosphate and D-xylulose 5-phosphate (non-oxidative stage)
Step 2 of 3: transaldolase (EC 2.2.1.2). Genes: tal (METH_13955, V9VUE8)
  D-sedoheptulose 7-phosphate + D-glyceraldehyde 3-phosphate = D-erythrose 4-phosphate + beta-D-fructose 6-phosphate [RHEA:17053]

Sub-pathway: D-ribulose 5-phosphate from D-glucose 6-phosphate (oxidative stage)
Step 1 of 3: glucose-6-phosphate dehydrogenase (NADP(+)) (EC 1.1.1.49); glucose-6-phosphate dehydrogenase [NAD(P)(+)] (EC 1.1.1.363). Genes: zwf (METH_09695, V9VQA8), zwf (METH_16220, V9VVM8), zwf (METH_14845, V9VVU3)
  D-glucose 6-phosphate + NADP(+) = 6-phospho-D-glucono-1,5-lactone + NADPH + H(+) [RHEA:15841]
Step 2 of 3: 6-phosphogluconolactonase (EC 3.1.1.31). Genes: pgl (METH_09690, V9VUB6)
  6-phospho-D-glucono-1,5-lactone + H2O = 6-phospho-D-gluconate + H(+) [RHEA:12556]

Pathway: pentose phosphate pathway (carbohydrate degradation) in Leisingera methylohalidivorans DSM 14336.
